MapMan bin: Chromatin organisation > nucleosome remodeling
Species: Marchantia polymorpha
Database: MapMan bin assignment (MapMan store resource 538)
Identifier: 12.4
Parent bin: Chromatin organisation
Child terms with annotated genes: Chromatin organisation > nucleosome remodeling > SWI/SNF chromatin remodeling complexes (18); Chromatin organisation > nucleosome remodeling > ISWI chromatin remodeling complexes (8); Chromatin organisation > nucleosome remodeling > INO80 chromatin remodeling complex (5); Chromatin organisation > nucleosome remodeling > SWR1 chromatin remodeling complex (11); Chromatin organisation > nucleosome remodeling > ALC1 chromatin remodeling complex (1); Chromatin organisation > nucleosome remodeling > ETL1 chromatin remodeling complex (1); Chromatin organisation > nucleosome remodeling > CHD chromatin remodeling activities (3); Chromatin organisation > nucleosome remodeling > other chromatin remodeling activities (13)

Chromatin organisation > nucleosome remodeling > SWI/SNF chromatin remodeling complexes (18):
- mapoly0030s0101
- mapoly0001s0041
- mapoly0004s0017
- mapoly0008s0256
- mapoly0171s0025
- mapoly0012s0180
- mapoly0004s0077
- mapoly0105s0004
- mapoly0033s0155
- mapoly0023s0181
- mapoly0058s0062
- mapoly0004s0082
- mapoly0052s0086
- mapoly0059s0054
- mapoly0119s0058
- mapoly0079s0052
- mapoly0021s0055
- mapoly0036s0137

Chromatin organisation > nucleosome remodeling > ISWI chromatin remodeling complexes (8):
mapoly0005s0159, mapoly0094s0004, mapoly0044s0125, mapoly0114s0035, mapoly0096s0060, mapoly0037s0072, mapoly0004s0169, mapoly0007s0175

Chromatin organisation > nucleosome remodeling > INO80 chromatin remodeling complex (5):
mapoly0007s0211, mapoly0120s0035, mapoly0077s0055, mapoly0054s0027, mapoly0028s0104

Chromatin organisation > nucleosome remodeling > SWR1 chromatin remodeling complex (11):
mapoly0066s0110, mapoly0108s0031, mapoly0064s0056, mapoly0092s0082, mapoly0169s0015, mapoly0063s0059, mapoly0016s0079, mapoly0001s0482, mapoly0111s0052, mapoly0165s0024, mapoly0059s0092

Chromatin organisation > nucleosome remodeling > ALC1 chromatin remodeling complex (1):
mapoly0049s0091

Chromatin organisation > nucleosome remodeling > ETL1 chromatin remodeling complex (1):
mapoly0063s0073

Chromatin organisation > nucleosome remodeling > CHD chromatin remodeling activities (3):
mapoly0010s0012, mapoly0162s0017, mapoly0005s0060

Chromatin organisation > nucleosome remodeling > other chromatin remodeling activities (13):
- mapoly0081s0024
- mapoly0042s0047
- mapoly0113s0030
- mapoly0003s0201
- mapoly0008s0208
- mapoly0002s0276
- mapoly0209s0008
- mapoly0059s0106
- mapoly0038s0059
- mapoly0097s0032
- mapoly0021s0042
- mapoly0058s0081
- mapoly0036s0084
